L-phenylalanine biosynthesis in Linderina pennispora

Class: Amino-acid biosynthesis. Proteins placed by automatic annotation (unreviewed entries).

Sub-pathway: phenylpyruvate from prephenate
Step 1 of 1: chorismate mutase (EC 5.4.99.5). Genes: DL89DRAFT_274234 (A0A1Y1WES2)
  chorismate = prephenate [RHEA:13897]
